AMP biosynthesis via salvage pathway in Branchiibius hedensis

Class: Purine metabolism. Proteins placed by automatic annotation (unreviewed entries).

Sub-pathway: AMP from ADP
Step 1 of 1: adenylate kinase (EC 2.7.4.3). Genes: adk (SAMN04489750_0273, A0A2Y9C0R8)
  AMP + ATP = 2 ADP [RHEA:12973]

Sub-pathway: AMP from adenine
Step 1 of 1: adenine phosphoribosyltransferase (EC 2.4.2.7). Genes: apt (SAMN04489750_1096, A0A2Y8ZNA7)
  AMP + diphosphate = 5-phospho-alpha-D-ribose 1-diphosphate + adenine [RHEA:16609]
